Organism: Ectopseudomonas toyotomiensis. Proteins placed by automatic annotation (unreviewed entries).

Sub-pathway: CO(2) and NH(3) from urea (urease route)
Step 1 of 1: urease (EC 3.5.1.5). Genes: ureB (SAMN05216177_102521, A0A1I5PXR9), ureC (SAMN05216177_102520, A0A1I5PY89), ureA (SAMN05216177_102524, A0A1I5PYW3)
  urea + 2 H2O + H(+) = hydrogencarbonate + 2 NH4(+) [RHEA:20557]

Pathway: urea degradation (nitrogen metabolism) in Ectopseudomonas toyotomiensis.
